# Cellular respiration > glycolysis > cytosolic glycolysis > enolase

Organism: Medicago truncatula
Source: MapMan bin assignment (PLAZA 5.0)

Genes assigned to this bin (1):
- Medtr5g096970

Identifier: 2.1.1.7
Parent bin: Cellular respiration > glycolysis > cytosolic glycolysis
